Organism: Cyanistes caeruleus. Proteins placed by automatic annotation (unreviewed entries).

Member: sphingomyelin phosphodiesterase (EC 3.1.4.12). Genes: SMPD3 (A0A8C0UXV8)
  a sphingomyelin + H2O = phosphocholine + an N-acylsphing-4-enine + H(+) [RHEA:19253]
  an N-(acyl)-sphingosylphosphocholine + H2O = an N-acyl-sphingoid base + phosphocholine + H(+) [RHEA:45300]
  1-O-octadecyl-sn-glycero-3-phosphocholine + H2O = 1-O-octadecyl-sn-glycerol + phosphocholine + H(+) [RHEA:39923]
  a sphingosylphosphocholine + H2O = a sphingoid base + phosphocholine + H(+) [RHEA:45296]
  1-hexadecanoyl-sn-glycero-3-phosphocholine + H2O = 1-hexadecanoyl-sn-glycerol + phosphocholine + H(+) [RHEA:41119]
  N-(hexadecanoyl)-sphing-4-enine-1-phosphocholine + H2O = N-hexadecanoylsphing-4-enine + phosphocholine + H(+) [RHEA:45644]
  N-(15Z-tetracosenoyl)sphing-4-enine-1-phosphocholine + H2O = N-(15Z-tetracosenoyl)-sphing-4-enine + phosphocholine + H(+) [RHEA:45320]
  N-(tetracosanoyl)-sphing-4-enine-1-phosphocholine + H2O = N-tetracosanoyl-sphing-4-enine + phosphocholine + H(+) [RHEA:45324]
Member: ceramidase (EC 3.5.1.23). Genes: ACER3 (A0A8C0U4Q2), ACER2 (A0A8C0USX7), ACER1 (A0A8C0ZK30)
  an N-acylsphing-4-enine + H2O = sphing-4-enine + a fatty acid [RHEA:20856]
  N-(9Z-octadecenoyl)-sphing-4-enine + H2O = sphing-4-enine + (9Z)-octadecenoate [RHEA:41299]
  an N-acylsphinganine + H2O = sphinganine + a fatty acid [RHEA:33551]
Member. Genes: CERS3 (A0A8C0UK12), CERS2 (A0A8C0UWI0), CERS4 (A0A8C0VJQ3), CERS5 (A0A8C0VQ45), CERS6 (A0A8C0VS92)
  sphinganine + octadecanoyl-CoA = N-(octadecanoyl)-sphinganine + CoA + H(+) [RHEA:36547]
Member. Genes: UGCG (A0A8C0V195)
  N-(9Z-octadecenoyl)-sphing-4-enine + UDP-alpha-D-xylose = beta-D-xylosyl-(1<->1')-N-(9Z-octadecenoyl)-sphing-4-enine + UDP + H(+) [RHEA:70247]
  UDP-alpha-D-xylose + an N-acylsphing-4-enine = a beta-D-xylosyl-(1<->1')-N-acylsphing-4-enine + UDP + H(+) [RHEA:70243]
Other members. Genes: ENSCCEG00000005702.1 (A0A8C0U8Y5), ENSCCEG00000005685.1 (A0A8C0UCH1)

Pathway: sphingolipid metabolism (lipid metabolism) in Cyanistes caeruleus.
